Glyoxylate and dicarboxylate metabolism - Carboxydocella thermautotrophica
KEGG pathway cthm00630
Organism: Carboxydocella thermautotrophica (Prokaryotes > Bacteria > Clostridia > Carboxydocella)
Derived from the reference map by orthology, which does not show that the pathway is active here.
Only part of this genome's gene assignments is listed here.
Class: Metabolism > Carbohydrate metabolism

## Propanoyl-CoA metabolism, propanoyl-CoA => succinyl-CoA (module M00741, partly present)
1. Propanoyl-CoA => (S)-Methylmalonyl-CoA. Reaction R01859.
2. (S)-Methylmalonyl-CoA => (R)-Methylmalonyl-CoA. (R)-Methylmalonyl-CoA <=> (S)-Methylmalonyl-CoA (R02765, EC 5.1.99.1). Catalysed by methylmalonyl-CoA/ethylmalonyl-CoA epimerase: CFE_0662.
3. (R)-Methylmalonyl-CoA <=> Succinyl-CoA (R00833, EC 5.4.99.2). Catalysed by methylmalonyl-CoA mutase, N-terminal domain: CFE_0660; methylmalonyl-CoA mutase, C-terminal domain: CFE_0661.

## Further reactions
  Acetyl-CoA => Acetoacetyl-CoA. 2 Acetyl-CoA <=> CoA + Acetoacetyl-CoA (R00238, EC 2.3.1.9). Catalysed by acetyl-CoA C-acetyltransferase: CFE_1418.
  (2S)-Ethylmalonyl-CoA <=> (2R)-Ethylmalonyl-CoA (R09979, EC 5.1.99.1). Catalysed by methylmalonyl-CoA/ethylmalonyl-CoA epimerase: CFE_0662.
  2-Phosphoglycolate => Glycolate. 2-Phosphoglycolate + H2O <=> Glycolate + Orthophosphate (R01334, EC 3.1.3.18). Catalysed by phosphoglycolate phosphatase: CFE_0972.
  Glycolate + Oxygen <=> Glyoxylate + Hydrogen peroxide (R00475, EC 1.1.3.15). Catalysed by glycolate dehydrogenase iron-sulfur subunit: CFE_0510.
  Glycine => L-Serine. 5,10-Methylenetetrahydrofolate + Glycine + H2O <=> Tetrahydrofolate + L-Serine (R00945, EC 2.1.2.1). Catalysed by glycine hydroxymethyltransferase: CFE_0338.
  Glycine => Ammonia. Glycine + Tetrahydrofolate + NAD+ <=> 5,10-Methylenetetrahydrofolate + Ammonia + CO2 + NADH + H+ (R01221, EC 1.4.1.27). Catalysed by glycine cleavage system P protein (glycine dehydrogenase) subunit 1: CFE_0889; glycine cleavage system P protein (glycine dehydrogenase) subunit 2: CFE_0890; dihydrolipoyl dehydrogenase: CFE_2278; glycine cleavage system T protein (aminomethyltransferase): CFE_0887; glycine cleavage system H protein: CFE_0888.
  Citrate <=> cis-Aconitate. Citrate <=> cis-Aconitate + H2O (R01325, EC 4.2.1.3). Catalysed by aconitate hydratase A / 2-methylisocitrate dehydratase: CFE_0517.
  cis-Aconitate <=> Isocitrate. Isocitrate <=> cis-Aconitate + H2O (R01900, EC 4.2.1.3). Catalysed by aconitate hydratase A / 2-methylisocitrate dehydratase: CFE_0517.
  L-Glutamate => L-threo-3-Methylaspartate. L-threo-3-Methylaspartate <=> L-Glutamate (R00262, EC 5.4.99.1). Catalysed by methylaspartate mutase sigma subunit: CFE_0616; methylaspartate mutase epsilon subunit: CFE_0618.
  L-threo-3-Methylaspartate => Mesaconate. L-threo-3-Methylaspartate <=> Mesaconate + Ammonia (R03696, EC 4.3.1.2). Catalysed by methylaspartate ammonia-lyase: CFE_0619.
  Glycolate => Glyoxylate. Glycolate + Acceptor <=> Glyoxylate + Reduced acceptor (R00476, EC 1.1.99.14). Catalysed by glycolate dehydrogenase iron-sulfur subunit: CFE_0510.
  L-Glutamate => L-Glutamine. ATP + L-Glutamate + Ammonia <=> ADP + Orthophosphate + L-Glutamine (R00253, EC 6.3.1.2). Catalysed by glutamine synthetase: CFE_2273.
  D-Glycerate => 2-Phospho-D-glycerate. D-Glycerate + ATP <=> 2-Phospho-D-glycerate + ADP (R08572, EC 2.7.1.165). Catalysed by glycerate 2-kinase: CFE_1942.
  Acetate => Acetyl-CoA. ATP + Acetate + CoA <=> AMP + Diphosphate + Acetyl-CoA (R00235, EC 6.2.1.1). Catalysed by acetyl-CoA synthetase: CFE_1930.

## Modules complete in this genome
  Glycine cleavage system (M00621)
